AALP_AAs48252U000400 targets
Arabis alpina, PlantRegMap

Method: promoter scan with the factor's binding motif, no further support

Genes with the motif in their promoter (338):
AALP_AA8G212200, AALP_AA5G176000, AALP_AA4G197200, AALP_AA3G230500, AALP_AA6G005300, AALP_AA5G192400, AALP_AA1G194300, AALP_AA6G049700, AALP_AAs48252U001500, AALP_AA3G073700, AALP_AA6G341200, AALP_AA3G307100, AALP_AA8G208300, AALP_AAs72290U000100, AALP_AA5G013700, AALP_AA7G207100, AALP_AA5G045400, AALP_AA3G329600, AALP_AA4G094400, AALP_AA4G058200, AALP_AA8G501200, AALP_AA1G216100, AALP_AA8G186900, AALP_AA5G220800, AALP_AA1G056100,
AALP_AA8G366000, AALP_AA7G077400, AALP_AA2G021500, AALP_AA2G246500, AALP_AAs43812U000100, AALP_AA8G125700, AALP_AA1G198100, AALP_AA1G249300, AALP_AA3G061600, AALP_AA4G163800, AALP_AA3G208400, AALP_AA8G433300, AALP_AA1G161900, AALP_AA8G205900, AALP_AA7G107400, AALP_AA7G133600, AALP_AA8G270800, AALP_AA6G046900, AALP_AA7G091700, AALP_AA5G117300, AALP_AA4G229400, AALP_AA1G112600, AALP_AA4G228400, AALP_AA5G015900, AALP_AA4G179200,
AALP_AA7G268900, AALP_AAs58827U000200, AALP_AA2G240400, AALP_AA8G092600, AALP_AA6G082800, AALP_AA8G254800, AALP_AA8G421600, AALP_AA2G239600, AALP_AAs73735U000500, AALP_AA8G191700, AALP_AA3G038000, AALP_AA1G328900, AALP_AA8G417100, AALP_AAs63728U000100, AALP_AA8G108600, AALP_AA6G250900, AALP_AA2G255300, AALP_AAs71657U000100, AALP_AA1G068000, AALP_AA8G357500, AALP_AA6G269800, AALP_AA3G326400, AALP_AA8G199600, AALP_AA3G079000, AALP_AA8G277500,
AALP_AA8G069300, AALP_AAs67340U000100, AALP_AAs40503U000200, AALP_AA2G022400, AALP_AA7G017600, AALP_AA8G403400, AALP_AA8G283400, AALP_AA4G235700, AALP_AA8G219600, AALP_AA6G007700, AALP_AA4G003800, AALP_AA5G153000, AALP_AA8G422300, AALP_AA1G173000, AALP_AA1G295900, AALP_AA7G171500, AALP_AAs58848U000100, AALP_AA2G216200, AALP_AA6G028300, AALP_AA6G215600, AALP_AA6G194400, AALP_AA6G133600, AALP_AA4G076700, AALP_AA4G067900, AALP_AA3G188600,
AALP_AA8G391200, AALP_AAs67696U000300, AALP_AA2G060500, AALP_AA5G136200, AALP_AA4G204600, AALP_AA2G049800, AALP_AA2G043500, AALP_AA8G274900, AALP_AAs62663U000200, AALP_AA5G138900, AALP_AA4G206400, AALP_AA1G003600, AALP_AAs49159U000100, AALP_AA3G042500, AALP_AA8G117500, AALP_AA3G335800, AALP_AA6G350400, AALP_AA2G236200, AALP_AA8G418300, AALP_AA1G195400, AALP_AA3G061700, AALP_AA1G026700, AALP_AA8G511200, AALP_AA6G200200, AALP_AA5G099100,
AALP_AA4G185800, AALP_AA6G306000, AALP_AA6G273300, AALP_AA8G080200, AALP_AA4G154900, AALP_AA6G129400, AALP_AA7G164900, AALP_AA3G007800, AALP_AA8G249100, AALP_AA6G082500, AALP_AA8G018900, AALP_AA3G183700, AALP_AA5G206100, AALP_AA4G075000, AALP_AA2G095800, AALP_AA7G149800, AALP_AA4G244100, AALP_AA1G319800, AALP_AA1G081200, AALP_AA5G291600, AALP_AA5G157400, AALP_AA5G149400, AALP_AA7G236700, AALP_AA6G110100, AALP_AA4G076100,
AALP_AA1G281000, AALP_AA6G128300, AALP_AAs50448U000500, AALP_AAs65441U000100, AALP_AA2G220400, AALP_AA5G242000, AALP_AA8G293200, AALP_AA1G142700, AALP_AA6G151700, AALP_AAs51508U000100, AALP_AA1G056600, AALP_AA5G266700, AALP_AA2G038700, AALP_AA8G188900, AALP_AA3G361600, AALP_AA4G152700, AALP_AA1G261100, AALP_AA4G105100, AALP_AA8G097400, AALP_AA2G082500, AALP_AA3G290500, AALP_AA8G281600, AALP_AA8G399800, AALP_AAs68488U000700, AALP_AA3G055500,
AALP_AA5G035800, AALP_AA4G159600, AALP_AA8G388000, AALP_AA2G116300, AALP_AAs64007U000200, AALP_AA6G003000, AALP_AA3G355800, AALP_AA3G303900, AALP_AA8G185000, AALP_AA5G156500, AALP_AA1G241400, AALP_AA2G182500, AALP_AA6G097200, AALP_AA6G031100, AALP_AA4G171000, AALP_AAs68437U000300, AALP_AA7G101700, AALP_AA8G299000, AALP_AA1G230400, AALP_AA1G251300, AALP_AA3G228000, AALP_AA2G192100, AALP_AA8G364500, AALP_AA3G297100, AALP_AA8G082100,
AALP_AAs49362U000500, AALP_AA5G099200, AALP_AA1G329500, AALP_AA8G388100, AALP_AA6G252500, AALP_AA2G005500, AALP_AAs62663U000100, AALP_AAs51720U000500, AALP_AA6G249800, AALP_AAs70065U000200, AALP_AA2G174900, AALP_AA2G199600, AALP_AA7G261800, AALP_AA2G206700, AALP_AA7G212200, AALP_AA3G000100, AALP_AA3G348000, AALP_AA8G407600, AALP_AA4G015600, AALP_AA6G209600, AALP_AA7G263800, AALP_AA2G193100, AALP_AA1G071300, AALP_AA5G197900, AALP_AA6G051900,
AALP_AA5G152900, AALP_AA5G264700, AALP_AA2G251100, AALP_AA4G185100, AALP_AA1G129000, AALP_AA4G185600, AALP_AA6G171500, AALP_AA3G259200, AALP_AA3G018900, AALP_AA8G267000, AALP_AA6G176100, AALP_AA7G056400, AALP_AA1G252700, AALP_AA7G156700, AALP_AA3G300300, AALP_AA1G105100, AALP_AA8G080000, AALP_AA7G236600, AALP_AA8G365900, AALP_AA8G506700, AALP_AAs64569U000200, AALP_AA2G172500, AALP_AA3G163700, AALP_AA4G063900, AALP_AA5G150200,
AALP_AAs53273U000100, AALP_AA5G078700, AALP_AA1G033900, AALP_AAs46761U000100, AALP_AAs63758U000200, AALP_AA7G255400, AALP_AA6G089600, AALP_AA2G163000, AALP_AA5G271700, AALP_AA8G079700, AALP_AA7G081300, AALP_AA4G019400, AALP_AA1G025000, AALP_AA3G232800, AALP_AA8G015900, AALP_AA5G117400, AALP_AA8G431100, AALP_AAs63807U000200, AALP_AAs41122U000500, AALP_AA5G248000, AALP_AA8G219700, AALP_AA8G485600, AALP_AA3G054700, AALP_AA7G039500, AALP_AA5G065700,
AALP_AA3G313900, AALP_AA8G237900, AALP_AA4G104900, AALP_AA4G123100, MLO, AALP_AA2G006400, AALP_AA3G376800, AALP_AA4G000400, AALP_AA6G240200, AALP_AAs73230U000200, AALP_AA6G203900, AALP_AA1G223400, AALP_AA5G042900, AALP_AA6G138900, AALP_AA8G192000, AALP_AAs60313U000100, AALP_AA6G143700, AALP_AA7G073500, AALP_AA4G035400, AALP_AA2G176500, AALP_AA5G149300, AALP_AA7G019900, AALP_AA6G131400, AALP_AA6G047000, AALP_AA8G472800,
AALP_AA6G195300, AALP_AAs67142U000200, AALP_AA4G264000, AALP_AAs63007U000100, AALP_AA6G221400, AALP_AA4G170900, AALP_AA8G441500, AALP_AA1G210800, AALP_AA8G258800, AALP_AA2G093300, AALP_AA4G035300, AALP_AA3G059400, AALP_AA3G231300, AALP_AA2G036200, AALP_AAs54397U000200, AALP_AA6G082600, AALP_AA8G438100, AALP_AA8G391700, AALP_AA5G133400, AALP_AA1G208200, AALP_AA7G146600, AALP_AA4G232400, AALP_AAs51035U000100, AALP_AA8G187600, AALP_AA3G165000,
AALP_AA1G020400, AALP_AA3G172600, AALP_AA2G169200, AALP_AA7G061600, AALP_AA5G291500, AALP_AA4G105000, AALP_AA6G195600, AALP_AA5G280400, AALP_AA1G236500, AALP_AA4G089300, AALP_AA7G091000, AALP_AA8G418200, AALP_AA7G077300
